A KEGG organism pathway
Organism: Balaenoptera acutorostrata scammoni (minke whale) (Eukaryotes > Animals > Mammals > Artiodactyla)
Projected from a reference pathway through KEGG orthologs, so not all of it need apply to this organism.

Interactions and regulation (reference wiring, genes placed by orthology)
* TLR5 activates NFKB1/RELA.
* NFKB1/RELA induces expression of TNF.
* TLR2 activates NFKB1/RELA.
* TLR4 activates NFKB1/RELA.
* IFNG activates IFNGR1/IFNGR2.
* IFNGR1/IFNGR2 activates STAT1.
* STAT1 induces expression of TBX21.
* TBX21 inhibits and induces expression of IL4 and IL5.
* TBX21 induces expression of IL12RB2.
* IL12RB2 activates STAT4.
* IL12RB2 indirectly induces expression of IL18R1/IL18RAP.
* STAT4 induces expression of IL2.
* IL18R1/IL18RAP indirectly activates JUN/103014668 [JUN] and NFKB1/RELA.
* JUN/103014668 [JUN] induces expression of IFNG.
* NFKB1/RELA induces expression of IFNG.
* IL18 activates IL18R1/IL18RAP.
* NFKB1/RELA induces expression of IL12A/IL12B.
* IL12A/IL12B activates IL12RB2 and IL12RB1.
* IL12RB1 activates STAT4.
* IL12RB1 indirectly induces expression of IL18R1/IL18RAP.
* 103007035 [MHC2] group (103007035 [MHC2], 103007535 [MHC2], 103007833 [MHC2], 103008197 [MHC2], 103009822 [MHC2], 103010705 [MHC2], 103012629 [MHC2]) activates 103003614 [TRBV].
* TGFB1/TGFB2/TGFB3 indirectly activates SMAD2/SMAD3.
* IL6 indirectly activates STAT3.
* STAT3 induces expression of IL21.
* IL21 activates IL21R.
* IL21R activates STAT3.
* STAT3 indirectly activates IL23R.
* IL23R activates STAT3.
* STAT3 induces expression of RORC and RORA.
* RORA induces expression of IL17A/IL17F and IL22.
* RORC induces expression of IL17A/IL17F and IL22.
* FOXP3 inhibits RORC.
* IL23A activates IL23R and IL12RB1.
* IL12RB1 activates STAT3.
* IL4 activates IL4R and IL2RG.
* IL2RG activates STAT6.
* STAT6 induces expression of GATA3 and IL10.
* GATA3 indirectly induces expression of IL4.
* GATA3 induces expression of IL5 and IL13.
* GATA3 indirectly inhibits IFNG.
* IL4R activates STAT6.
* MAF induces expression of IL4.
* NFATC1 induces expression of IL4.
* TGFB1/TGFB2/TGFB3 indirectly activates FOXP3.

Genes
* NFKB1 (102999230): nuclear factor kappa B subunit 1 [K02580]
* TNF (103005897): tumor necrosis factor [K03156]
* IL1A (103008155): interleukin 1 alpha [K04383]
* NFATC1 (102999338): nuclear factor of activated T-cells 1 [K04446]
* JUN (103001311): transcription factor AP-1-like [K04448]
* 103014668: transcription factor AP-1-like [K04448]
* SMAD2 (103005078): SMAD family member 2 [K04500]
* IL1B (103008438): interleukin 1 beta [K04519]
* IFNG (103020304): interferon gamma [K04687]
* STAT3 (102997405): signal transducer and activator of transcription 3-like [K04692]
* STAT3 (103008157): signal transducer and activator of transcription 3 (acute-phase response factor) [K04692]
* RELA (103019614): RELA proto-oncogene, NF-kB subunit [K04735]
* IL12RB1 (103009591): interleukin 12 receptor subunit beta 1 [K05063]
* IL12RB2 (103019963): interleukin 12 receptor subunit beta 2 [K05064]
* IL23R (103020245): interleukin 23 receptor [K05065]
* IL2RG (103016442): interleukin 2 receptor subunit gamma [K05070]
* IL4R (103017383): interleukin 4 receptor [K05071]
* IL21R (103018703): interleukin 21 receptor [K05075]
* IFNGR1 (103000886): interferon gamma receptor 1 [K05132]
* IFNGR2 (102997804): interferon gamma receptor 2 [K05133]
* IL18R1 (103012740): interleukin 18 receptor 1 [K05173]
* IL18RAP (103012459): interleukin 18 receptor accessory protein [K05174]
* IL6 (103008558): interleukin 6 [K05405]
* IL12A (103003516): interleukin 12A [K05406]
* IL12B (103007028): interleukin 12B [K05425]
* IL23A (103000924): interleukin 23 subunit alpha [K05426]
* IL5 (103009165): interleukin 5 [K05428]
* IL2 (103017896): interleukin 2 [K05429]
* IL4 (103010027): interleukin 4 [K05430]
* IL21 (103017608): interleukin 21 [K05434]
* IL13 (103009740): interleukin 13 [K05435]
* IL10 (102998666): interleukin 10 [K05443]
* IL22 (103008519): interleukin 22 [K05445]
* IL18 (103002074): interleukin 18 [K05482]
* IL17A (103002359): interleukin 17A [K05489]
* IL17F (103001903): interleukin 17F [K05494]
* 103007035: DLA class II histocompatibility antigen, DR-1 beta chain-like [K06752]
* 103007535: DLA class II histocompatibility antigen, DR-1 beta chain-like [K06752]
* 103007833: HLA class II histocompatibility antigen, DR alpha chain-like [K06752]
* 103008197: HLA class II histocompatibility antigen, DO alpha chain-like [K06752]
* 103009822: HLA class II histocompatibility antigen, DM alpha chain-like [K06752]
* 103010705: HLA class II histocompatibility antigen, DM beta chain-like [K06752]
* 103012629: HLA class II histocompatibility antigen, DO beta chain-like [K06752]
* RORA (103012995): RAR related orphan receptor A [K08532]
* RORC (103012395): RAR related orphan receptor C [K08534]
* MAF (103012326): MAF bZIP transcription factor [K09035]
* TLR2 (102998386): toll like receptor 2 [K10159]
* TLR4 (103015759): toll like receptor 4 [K10160]
* FOXP3 (102998254): forkhead box P3 [K10163]
* NOD2 (103020823): nucleotide-binding oligomerization domain-containing protein 2 [K10165]
* TBX21 (103012498): T-box 21 [K10166]
* TLR5 (103014154): toll-like receptor 5 [K10168]
* 103003614: uncharacterized LOC103003614 [K10785]
* STAT1 (103013781): signal transducer and activator of transcription 1-like [K11220]
* STAT4 (103013312): signal transducer and activator of transcription 4 [K11222]
* STAT6 (103012026): signal transducer and activator of transcription 6 [K11225]
* TGFB1 (103002687): transforming growth factor beta 1 [K13375]
* TGFB2 (103001453): transforming growth factor beta 2 [K13376]
* TGFB3 (103001029): transforming growth factor beta 3 [K13377]
* GATA3 (103018507): GATA binding protein 3 [K17895]
* SMAD3 (103019152): SMAD family member 3 [K23605]

This pathway is Inflammatory bowel disease - Balaenoptera acutorostrata scammoni (minke whale).
KEGG pathway bacu05321
Class: Human Diseases > Immune disease
